Organism: Craterilacuibacter sinensis. Proteins placed by automatic annotation (unreviewed entries).

Sub-pathway: acetyl-CoA from acetate
Step 1 of 2: acetate kinase (EC 2.7.2.1). Genes: ackA (GQF02_01365, A0A845BHH3), ackA (GQF02_14910, A0A845C0M0)
  acetate + ATP = acetyl phosphate + ADP [RHEA:11352]
Step 2 of 2: phosphate acetyltransferase (EC 2.3.1.8). Genes: GQF02_14905 (A0A845BP88)
  acetyl-CoA + phosphate = acetyl phosphate + CoA [RHEA:19521]

Pathway: acetyl-CoA biosynthesis (metabolic intermediate biosynthesis) in Craterilacuibacter sinensis.
